Organism: Marinomonas polaris DSM 16579. Proteins placed by automatic annotation (unreviewed entries).

Sub-pathway: GDP-L-fucose from GDP-alpha-D-mannose
Step 2 of 2: GDP-L-fucose synthase (EC 1.1.1.271). Genes: fcl (SAMN02745753_02966, A0A1M5FU94)
  GDP-beta-L-fucose + NADP(+) = GDP-4-dehydro-alpha-D-rhamnose + NADPH + H(+) [RHEA:18885]

Pathway: GDP-L-fucose biosynthesis via de novo pathway (nucleotide-sugar biosynthesis) in Marinomonas polaris DSM 16579.
